# Cell wall organisation > pectin > modification and degradation > polygalacturonase activities > non-catalytic polygalacturonase regulator

Organism: Quercus lobata
Source: MapMan bin assignment (PLAZA 5.0)

Genes assigned to this bin (11):
LOC115982637, LOC115968310, QL11p009538, LOC115981746, LOC115982885, LOC115982470, QL10p011934, QL11p009503, LOC115979546, QL03p060595, QL04p033258

Identifier: 21.3.5.1.4
Parent bin: Cell wall organisation > pectin > modification and degradation > polygalacturonase activities
